MapMan bin: Phytohormone action > signalling peptides > NCRP (non-cysteine-rich-peptide) category > phytosulfokine activity > pythosulfokine peptide receptor (PSKR)
Species: Trifolium pratense
Database: MapMan bin assignment (PLAZA 5.0)
Identifier: 11.10.1.2.2
Parent bin: Phytohormone action > signalling peptides > NCRP (non-cysteine-rich-peptide) category > phytosulfokine activity

Genes assigned to this bin (1):
- TPR.G7959
